Glycolysis / Gluconeogenesis - Kitasatospora camelliae
KEGG pathway kcm00010
Organism: Kitasatospora camelliae (Prokaryotes > Bacteria > Actinomycetota > Kitasatospora)
Derived from the reference map by orthology, which does not show that the pathway is active here.
Only part of this genome's gene assignments is listed here.
Class: Metabolism > Carbohydrate metabolism

Glycolysis is the process of converting glucose into pyruvate and generating small amounts of ATP (energy) and NADH (reducing power). It is a central pathway that produces important precursor metabolites: six-carbon compounds of glucose-6P and fructose-6P and three-carbon compounds of glycerone-P, glyceraldehyde-3P, glycerate-3P, phosphoenolpyruvate, and pyruvate. Acetyl-CoA, another important precursor metabolite, is produced by oxidative decarboxylation of pyruvate. When the enzyme genes of this pathway are examined in completely sequenced genomes, the reaction steps of three-carbon compounds from glycerone-P to pyruvate form a conserved core module, which is found in almost all organisms and which sometimes contains operon structures in bacterial genomes. Gluconeogenesis is a synthesis pathway of glucose from noncarbohydrate precursors. It is essentially a reversal of glycolysis with minor variations of alternative paths.

Glycolysis (Embden-Meyerhof pathway), glucose => pyruvate (module M00001, complete in this genome):
Step 1: alpha-D-Glucose => alpha-D-Glucose 6-phosphate. Polyphosphate + alpha-D-Glucose <=> Polyphosphate + alpha-D-Glucose 6-phosphate (R02189, EC 2.7.1.63). Catalysed by polyphosphate glucokinase: ppgK (ABWK59_20955).
Step 2: alpha-D-Glucose 6-phosphate <=> D-Fructose 6-phosphate (R13199, EC 5.3.1.9). Catalysed by glucose-6-phosphate isomerase: pgi (ABWK59_12785).
Step 3: D-Fructose 6-phosphate => D-Fructose 1,6-bisphosphate. ATP + D-Fructose 6-phosphate <=> ADP + D-Fructose 1,6-bisphosphate (R00756, EC 2.7.1.11). Catalysed by ATP-dependent phosphofructokinase / diphosphate-dependent phosphofructokinase: ABWK59_22735.
Step 4: D-Fructose 1,6-bisphosphate <=> Glycerone phosphate + D-Glyceraldehyde 3-phosphate (R01068, EC 4.1.2.13). Catalysed by fructose-bisphosphate aldolase, class II: ABWK59_19375.
Step 5: Glycerone phosphate <=> D-Glyceraldehyde 3-phosphate. D-Glyceraldehyde 3-phosphate <=> Glycerone phosphate (R01015, EC 5.3.1.1). Catalysed by triosephosphate isomerase (TIM): tpiA (ABWK59_24235).
Step 6: D-Glyceraldehyde 3-phosphate <=> 3-Phospho-D-glyceroyl phosphate. Reaction R01061 or R01063.
Step 7: 3-Phospho-D-glyceroyl phosphate <=> 3-Phospho-D-glycerate. Reaction R01512.
Step 8: 3-Phospho-D-glycerate <=> 2-Phospho-D-glycerate. Reaction R01518.
Step 9: 2-Phospho-D-glycerate <=> Phosphoenolpyruvate. 2-Phospho-D-glycerate <=> Phosphoenolpyruvate + H2O (R00658, EC 4.2.1.11). Catalysed by enolase 1/2/3: eno (ABWK59_20600).
Step 10: Phosphoenolpyruvate => Pyruvate. ATP + Pyruvate <=> ADP + Phosphoenolpyruvate (R00200, EC 2.7.1.40). Catalysed by pyruvate kinase: pyk (ABWK59_09430), pyk (ABWK59_22270).

Pyruvate oxidation, pyruvate => acetyl-CoA (module M00307, complete in this genome):
Step 1: Pyruvate + Thiamin diphosphate => 2-(alpha-Hydroxyethyl)thiamine diphosphate. Pyruvate + Thiamin diphosphate <=> 2-(alpha-Hydroxyethyl)thiamine diphosphate + CO2 (R00014, EC 1.2.4.1). Catalysed by pyruvate dehydrogenase E1 component subunit alpha: pdhA (ABWK59_00500); pyruvate dehydrogenase E1 component subunit beta: ABWK59_00495; pyruvate dehydrogenase E1 component: aceE (ABWK59_11250).
Step 2: 2-(alpha-Hydroxyethyl)thiamine diphosphate + Enzyme N6-(lipoyl)lysine <=> [Dihydrolipoyllysine-residue acetyltransferase] S-acetyldihydrolipoyllysine + Thiamin diphosphate (R03270, EC 1.2.4.1). Catalysed by pyruvate dehydrogenase E1 component subunit alpha: pdhA; pyruvate dehydrogenase E1 component subunit beta: ABWK59_00495; pyruvate dehydrogenase E1 component: aceE.
Step 3: [Dihydrolipoyllysine-residue acetyltransferase] S-acetyldihydrolipoyllysine <=> Acetyl-CoA + Enzyme N6-(dihydrolipoyl)lysine. Acetyl-CoA + Enzyme N6-(dihydrolipoyl)lysine <=> CoA + [Dihydrolipoyllysine-residue acetyltransferase] S-acetyldihydrolipoyllysine (R02569, EC 2.3.1.12). Catalysed by pyruvate dehydrogenase E2 component (dihydrolipoyllysine-residue acetyltransferase): sucB (ABWK59_10270).
- Alternative to steps 1-3: Pyruvate => Acetyl-CoA. Pyruvate + CoA + NAD+ <=> Acetyl-CoA + CO2 + NADH + H+ (R00209, EC 1.2.1.104). Catalysed by pyruvate dehydrogenase E1 component subunit alpha: pdhA; pyruvate dehydrogenase E1 component subunit beta: ABWK59_00495; pyruvate dehydrogenase E1 component: aceE; dihydrolipoyl dehydrogenase: lpdA (ABWK59_10265); pyruvate dehydrogenase E2 component (dihydrolipoyllysine-residue acetyltransferase): sucB.
Step 4: Enzyme N6-(dihydrolipoyl)lysine <=> Enzyme N6-(lipoyl)lysine. Enzyme N6-(dihydrolipoyl)lysine + NAD+ <=> Enzyme N6-(lipoyl)lysine + NADH + H+ (R07618, EC 1.8.1.4). Catalysed by dihydrolipoyl dehydrogenase: lpdA.

Further reactions:
- D-Fructose 1,6-bisphosphate => D-Fructose 6-phosphate. D-Fructose 1,6-bisphosphate + H2O <=> D-Fructose 6-phosphate + Orthophosphate (R00762, EC 3.1.3.11). Catalysed by fructose-1,6-bisphosphatase II: glpX (ABWK59_20905).
- beta-D-Glucose => beta-D-Glucose 6-phosphate. Polyphosphate + beta-D-Glucose <=> Polyphosphate + beta-D-Glucose 6-phosphate (R02187, EC 2.7.1.63). Catalysed by polyphosphate glucokinase: ppgK.
- alpha-D-Glucose 6-phosphate <=> beta-D-Glucose 6-phosphate (R02739, EC 5.3.1.9). Catalysed by glucose-6-phosphate isomerase: pgi.
- alpha-D-Glucose 6-phosphate <=> beta-D-Fructose 6-phosphate (R02740, EC 5.3.1.9). Catalysed by glucose-6-phosphate isomerase: pgi.
- D-Fructose 6-phosphate <=> D-Fructose 1,6-bisphosphate. Diphosphate + D-Fructose 6-phosphate <=> Orthophosphate + D-Fructose 1,6-bisphosphate (R00764, EC 2.7.1.90). Catalysed by ATP-dependent phosphofructokinase / diphosphate-dependent phosphofructokinase: ABWK59_22735.
- Pyruvate <=> Phosphoenolpyruvate. ATP + Pyruvate + Orthophosphate <=> AMP + Phosphoenolpyruvate + Diphosphate (R00206, EC 2.7.9.1). Catalysed by pyruvate, orthophosphate dikinase: ppdK (ABWK59_11530).
- Acetate => Acetyl-CoA. ATP + Acetate + CoA <=> AMP + Diphosphate + Acetyl-CoA (R00235, EC 6.2.1.1). Catalysed by acetyl-CoA synthetase: acsA (ABWK59_00505), acs (ABWK59_16510).
- Acetaldehyde <=> Acetate. Acetaldehyde + NADP+ + H2O <=> Acetate + NADPH + H+ (R00711, EC 1.2.1.-). Catalysed by aldehyde dehydrogenase: ABWK59_08050.
- Ethanol <=> Acetaldehyde. Ethanol + NADP+ <=> Acetaldehyde + NADPH + H+ (R00746, EC 1.1.1.2). Catalysed by alcohol dehydrogenase (NADP+): ABWK59_29640.
- D-Glucose 1-phosphate <=> alpha-D-Glucose 6-phosphate (R00959, EC 5.4.2.2). Catalysed by phosphoglucomutase: pgm (ABWK59_29010).

Modules complete in this genome:
- Glycolysis, core module involving three-carbon compounds (M00002)
- Gluconeogenesis, oxaloacetate => fructose-6P (M00003)
- Glycolysis (Embden-Meyerhof pathway), glucose => pyruvate (M00001)
- Pyruvate oxidation, pyruvate => acetyl-CoA (M00307)
